Cytoskeleton organisation > microtubular network > microtubule Tubulin heterodimer formation > Augmin gamma-Tubulin Ring Complex recruiting complex > component AUG1
Anthoceros agrestis, MapMan bin assignment (PLAZA 5.0)

Identifier: 20.1.2.2.1
Parent bin: Cytoskeleton organisation > microtubular network > microtubule Tubulin heterodimer formation > Augmin gamma-Tubulin Ring Complex recruiting complex

Genes assigned to this bin (1):
- AagrBONN_evm.TU.Sc2ySwM_362.1682
